EMBL GEMs Tropicimonas sediminicola DSM 29339: Phosphate and sulfur
Organism: Tropicimonas sediminicola DSM 29339
3 reactions.
The model file names no subsystems; reactions are grouped by the subsystem or pathway that their identifiers have in BiGG, VMH, KEGG or MetaCyc, so a group may be only a fragment of its pathway.

1. FmnRD dependent monooxygenase  methanesulfonate (FDMO_1)
   Methanesulfonate + O2 + Flavin mononucleotide reduced → Formaldehyde + FMN + H+ + H2O + Sulfite  (cytosol)

2. FMN dependent monooxygenase  hexanesulfonate (FDMO3_1)
   O2 + Flavin mononucleotide reduced + Hexanesulfonate → FMN + H+ + H2O + Sulfite + Hexanal  (cytosol)

3. FMN dependent monooxygenase  taurine (FDMO4_1)
   O2 + Taurine + Flavin mononucleotide reduced → FMN + H+ + H2O + Sulfite + Aminoacetaldehyde  (cytosol)